L-histidine biosynthesis in Bacillus salacetis

Class: Amino-acid biosynthesis. Proteins placed by automatic annotation (unreviewed entries).

Sub-pathway: L-histidine from 5-phospho-alpha-D-ribose 1-diphosphate
Step 1 of 9: ATP phosphoribosyltransferase (EC 2.4.2.17). Genes: hisG (D3H55_01170, A0A3A1R7B5)
  1-(5-phospho-beta-D-ribosyl)-ATP + diphosphate = 5-phospho-alpha-D-ribose 1-diphosphate + ATP [RHEA:18473]
Step 3 of 9: phosphoribosyl-AMP cyclohydrolase (EC 3.5.4.19); phosphoribosyl-ATP diphosphatase (EC 3.6.1.31). Genes: hisI (D3H55_01140, A0A3A1RBF3)
  1-(5-phospho-beta-D-ribosyl)-5'-AMP + H2O = 1-(5-phospho-beta-D-ribosyl)-5-[(5-phospho-beta-D-ribosylamino)methylideneamino]imidazole-4-carboxamide [RHEA:20049]
  1-(5-phospho-beta-D-ribosyl)-ATP + H2O = 1-(5-phospho-beta-D-ribosyl)-5'-AMP + diphosphate + H(+) [RHEA:22828]
Step 4 of 9: 1-(5-phosphoribosyl)-5-[(5-phosphoribosylamino)methylideneamino]imidazole-4-carboxamide isomerase (EC 5.3.1.16). Genes: hisA (D3H55_01150, A0A3A1R6Y7)
  1-(5-phospho-beta-D-ribosyl)-5-[(5-phospho-beta-D-ribosylamino)methylideneamino]imidazole-4-carboxamide = 5-[(5-phospho-1-deoxy-D-ribulos-1-ylimino)methylamino]-1-(5-phospho-beta-D-ribosyl)imidazole-4-carboxamide [RHEA:15469]
Step 5 of 9: imidazole glycerol-phosphate synthase (EC 4.3.2.10). Genes: hisF (D3H55_01145, A0A3A1R7M5)
  5-[(5-phospho-1-deoxy-D-ribulos-1-ylimino)methylamino]-1-(5-phospho-beta-D-ribosyl)imidazole-4-carboxamide + L-glutamine = D-erythro-1-(imidazol-4-yl)glycerol 3-phosphate + 5-amino-1-(5-phospho-beta-D-ribosyl)imidazole-4-carboxamide + L-glutamate + H(+) [RHEA:24793]
Step 5 of 9: imidazole glycerol-phosphate synthase (EC 4.3.2.10); glutaminase (EC 3.5.1.2). Genes: hisH (D3H55_01155, A0A3A1R925)
  5-[(5-phospho-1-deoxy-D-ribulos-1-ylimino)methylamino]-1-(5-phospho-beta-D-ribosyl)imidazole-4-carboxamide + L-glutamine = D-erythro-1-(imidazol-4-yl)glycerol 3-phosphate + 5-amino-1-(5-phospho-beta-D-ribosyl)imidazole-4-carboxamide + L-glutamate + H(+) [RHEA:24793]
  L-glutamine + H2O = L-glutamate + NH4(+) [RHEA:15889]
Step 6 of 9: imidazoleglycerol-phosphate dehydratase (EC 4.2.1.19). Genes: hisB (D3H55_01160, A0A3A1R7X4)
  D-erythro-1-(imidazol-4-yl)glycerol 3-phosphate = 3-(imidazol-4-yl)-2-oxopropyl phosphate + H2O [RHEA:11040]
Step 7 of 9: histidinol-phosphate transaminase (EC 2.6.1.9). Genes: hisC (D3H55_12235, A0A3A1QWZ9), hisC (D3H55_11395, A0A3A1QXU2)
  L-histidinol phosphate + 2-oxoglutarate = 3-(imidazol-4-yl)-2-oxopropyl phosphate + L-glutamate [RHEA:23744]
Step 8 of 9: histidinol-phosphatase (EC 3.1.3.15). Genes: hisJ (D3H55_07565, A0A3A1R556)
  L-histidinol phosphate + H2O = L-histidinol + phosphate [RHEA:14465]
Step 9 of 9: histidinol dehydrogenase (EC 1.1.1.23). Genes: hisD (D3H55_01165, A0A3A1R700)
  L-histidinol + 2 NAD(+) + H2O = L-histidine + 2 NADH + 3 H(+) [RHEA:20641]

Not placed at a step:
Other members. Genes: hisZ (D3H55_01175, A0A3A1RC34)
